Organism: Sodalis glossinidius str. 'morsitans'. Proteins placed by automatic annotation (unreviewed entries).

Sub-pathway: CDP-diacylglycerol from sn-glycerol 3-phosphate
Step 2 of 3: 1-acylglycerol-3-phosphate O-acyltransferase (EC 2.3.1.51). Genes: SG0276 (Q2NWC4)
  a 1-acyl-sn-glycero-3-phosphate + an acyl-CoA = a 1,2-diacyl-sn-glycero-3-phosphate + CoA [RHEA:19709]
Step 3 of 3: phosphatidate cytidylyltransferase (EC 2.7.7.41). Genes: SG1937 (Q2NRL3)
  a 1,2-diacyl-sn-glycero-3-phosphate + CTP + H(+) = a CDP-1,2-diacyl-sn-glycerol + diphosphate [RHEA:16229]

Pathway: CDP-diacylglycerol biosynthesis (phospholipid metabolism) in Sodalis glossinidius str. 'morsitans'.
